Organism: Malus domestica
Source: MapMan bin assignment (PLAZA 5.0)

Genes assigned to this bin (4):
MD01G1110400, MD03G1170200, MD07G1176200, MD11G1187700

MapMan bin: Cell cycle organisation > mitosis and meiosis > metaphase to anaphase transition > Anaphase-Promoting Complex/Cyclosome (APC/C)-dependent ubiquitination > E2 ubiquitin-conjugating protein
Identifier: 13.3.3.1.2
Parent bin: Cell cycle organisation > mitosis and meiosis > metaphase to anaphase transition > Anaphase-Promoting Complex/Cyclosome (APC/C)-dependent ubiquitination
